FMN biosynthesis in Phaeobacter italicus

Class: Cofactor biosynthesis. Proteins placed by automatic annotation (unreviewed entries).

Sub-pathway: FMN from riboflavin (ATP route)
Step 1 of 1: riboflavin kinase (EC 2.7.1.26); FAD synthase (EC 2.7.7.2). Genes: ribF (NIT7321_02578, A0A0H5D4S5)
  riboflavin + ATP = FMN + ADP + H(+) [RHEA:14357]
  FMN + ATP + H(+) = FAD + diphosphate [RHEA:17237]
